# Solute transport > carrier-mediated transport > IT superfamily > DASS family

Organism: Cenchrus purpureus
Source: MapMan bin assignment (PLAZA 5.0)

Solute transport > carrier-mediated transport > IT superfamily > DASS family > di-/tricarboxylate transporter (TDT) (9):
- GWHGAORA011900
- GWHGAORA007717
- GWHGAORA007714
- GWHGAORA036872
- GWHGAORA048075
- GWHGAORA011924
- GWHGAORA064567
- GWHGAORA007700
- GWHGAORA017934

Solute transport > carrier-mediated transport > IT superfamily > DASS family > dicarboxylate:malate antiporter (DIT) (10):
GWHGAORA007824 GWHGAORA011766 GWHGAORA014013 GWHGAORA014051 GWHGAORA027784 GWHGAORA027808 GWHGAORA035240 GWHGAORA036727 GWHGAORA047939 GWHGAORA056242

Identifier: 24.2.7.1
Parent bin: Solute transport > carrier-mediated transport > IT superfamily
Child terms with annotated genes: Solute transport > carrier-mediated transport > IT superfamily > DASS family > di-/tricarboxylate transporter (TDT) (9); Solute transport > carrier-mediated transport > IT superfamily > DASS family > dicarboxylate:malate antiporter (DIT) (10)
